Pathway: Caffeine metabolism - Colobus angolensis palliatus (Angola colobus)
KEGG pathway cang00232
Organism: Colobus angolensis palliatus (Angola colobus) (Eukaryotes > Animals > Mammals > Primates)
Genes are placed on KEGG's reference pathway by orthology. The organism may not use every step.
Class: Metabolism > Biosynthesis of other secondary metabolites

Reactions
* Caffeine => 1,7-Dimethylxanthine. Caffeine + NADPH + Oxygen + H+ <=> 1,7-Dimethylxanthine + NADP+ + Formaldehyde + H2O (R07939, EC 1.14.14.1). Catalysed by cytochrome P450 family 1 subfamily A2: 105505164.
* 1-Methylxanthine => 1-Methyluric acid. 1-Methylxanthine + H2O + Oxygen <=> 1-Methyluric acid + Hydrogen peroxide (R07942, EC 1.17.3.2). Catalysed by xanthine dehydrogenase/oxidase: XDH (105525039).
* 1,3,7-Trimethyluric acid => 3,6,8-Trimethylallantoin. 1,3,7-Trimethyluric acid + Oxygen + 2 H2O <=> 3,6,8-Trimethylallantoin + CO2 + Hydrogen peroxide (R07981, EC 1.7.3.3). Catalysed by urate oxidase: 105521857.
* 1,7-Dimethylxanthine <=> 5-Acetylamino-6-formylamino-3-methyluracil (R07940, EC 2.3.1.5). Catalysed by arylamine N-acetyltransferase: NAT1 (105506650), NAT2 (105506651).
* 1,7-Dimethylxanthine <=> 1-Methylxanthine (R07943, EC 1.14.14.1). Catalysed by cytochrome P450 family 1 subfamily A2: 105505164.
* 1,7-Dimethylxanthine <=> 1,7-Dimethyluric acid (R07945, EC 1.14.14.1). Catalysed by cytochrome P450 family 1 subfamily A2: 105505164.
* 1,7-Dimethylxanthine => 1,7-Dimethyluric acid. 1,7-Dimethylxanthine + Oxygen + H2O <=> 1,7-Dimethyluric acid + Hydrogen peroxide (R07977, EC 1.17.3.2). Catalysed by xanthine dehydrogenase/oxidase: XDH.
* Theobromine => 3,7-Dimethyluric acid. Theobromine + H2O + Oxygen <=> 3,7-Dimethyluric acid + Hydrogen peroxide (R07978, EC 1.17.3.2). Catalysed by xanthine dehydrogenase/oxidase: XDH.
* 7-Methylxanthine => 7-Methyluric acid. 7-Methylxanthine + Oxygen + H2O <=> 7-Methyluric acid + Hydrogen peroxide (R07979, EC 1.17.3.2). Catalysed by xanthine dehydrogenase/oxidase: XDH.
